Glutathione biosynthesis in Mucuna pruriens

Class: Sulfur metabolism. Proteins placed by automatic annotation (unreviewed entries).

Other members. Genes: GSH1 (CR513_51062, A0A371EUY9), GSH2 (CR513_49793, A0A371EXZ3), GSH2 (CR513_37079, A0A371FUZ1)
